Organism: Sphaeramia orbicularis. Proteins placed by automatic annotation (unreviewed entries).

Member: phosphoenolpyruvate carboxykinase (GTP) (EC 4.1.1.32). Genes: pck1 (A0A672ZC28)
  oxaloacetate + GTP = phosphoenolpyruvate + GDP + CO2 [RHEA:10388]
  L-seryl-[protein] + GTP = O-phospho-L-seryl-[protein] + GDP + H(+) [RHEA:64020]
Member: fructose-bisphosphatase (EC 3.1.3.11). Genes: fbp1b (A0A672Y4V0), fbp1a (A0A673BUI3), fbp2 (A0A673BUJ3)
  beta-D-fructose 1,6-bisphosphate + H2O = beta-D-fructose 6-phosphate + phosphate [RHEA:11064]
Member: glucose-6-phosphatase (EC 3.1.3.9). Genes: g6pc1a.1 (A0A673AZP5), g6pc1a.2 (A0A673B1U9)
  D-glucose 6-phosphate + H2O = D-glucose + phosphate [RHEA:16689]
Member: triose-phosphate isomerase (EC 5.3.1.1); methylglyoxal synthase (EC 4.2.3.3). Genes: LOC115415779 (A0A673AVY3), tpi1b (A0A673BFS9)
  D-glyceraldehyde 3-phosphate = dihydroxyacetone phosphate [RHEA:18585]
  dihydroxyacetone phosphate = methylglyoxal + phosphate [RHEA:17937]
Other members. Genes: g6pc3 (A0A673A7N4), pck2 (A0A673CGM4)

Pathway: gluconeogenesis (carbohydrate biosynthesis) in Sphaeramia orbicularis.
